Organism: Massilia horti. Proteins placed by automatic annotation (unreviewed entries).

Member: anhydro-N-acetylmuramic acid kinase (EC 2.7.1.170). Genes: anmK (E4O92_03255, A0A4Y9T9M0)
  1,6-anhydro-N-acetyl-beta-muramate + ATP + H2O = N-acetyl-D-muramate 6-phosphate + ADP + H(+) [RHEA:24952]
Member: N-acetylmuramic acid 6-phosphate etherase (EC 4.2.1.126). Genes: murQ (E4O92_23305, A0A4Y9SMB2)
  N-acetyl-D-muramate 6-phosphate + H2O = N-acetyl-D-glucosamine 6-phosphate + (R)-lactate [RHEA:26410]

Pathway: 1,6-anhydro-N-acetylmuramate degradation (amino-sugar metabolism) in Massilia horti.
